One subsystem of AGORA2 Faecalibacterium prausnitzii A2 165, a genome-scale metabolic model of Faecalibacterium prausnitzii A2 165, version 2.01: 16 reactions and 16 genes.

- 5-Dehydro-D-gluconate + H+ + NADPH <=> D-gluconate + NADP+ in the cytosol. 5-dehydro-D-gluconate reductase (EC 1.1.1.69), encoded by g.1372.peg.2526. MetaNetX MNXR7181.
- D-gluconate => 2-Dehydro-3-deoxy-D-gluconate + H2O in the cytosol. Gluconate dehydratase (EC 4.2.1.39), encoded by 411483.3.peg.1200. MetaNetX MNXR7637.
- ATP + 2-deoxy-D-ribose => 2-deoxy-D-ribose 5-phosphate(2-) + ADP + H+ in the cytosol. Deoxyribokinase (EC 2.7.1.15), encoded by g.1372.peg.785. Rhea 30874; KEGG R02750; MetaNetX MNXR97781.
- 2-deoxy-D-ribose 5-phosphate(2-) <=> Acetaldehyde + Glyceraldehyde 3-phosphate in the cytosol. 2-Deoxy-D-ribose-5-phosphate acetaldehyde-lyase (EC 4.1.2.4), encoded by g.1372.peg.2446. MetaNetX MNXR50871.
- alpha-D-Ribose 5-phosphate + D-xylulose 5-phosphate(2-) <=> Glyceraldehyde 3-phosphate + Sedoheptulose 7-phosphate in the cytosol. Transketolase (EC 2.2.1.1), encoded by 411483.3.50_43.peg or 411483.3.51_44.peg. MetaNetX MNXR104868.
- D-Erythrose 4-phosphate + D-xylulose 5-phosphate(2-) <=> D-Fructose 6-phosphate + Glyceraldehyde 3-phosphate in the cytosol. Transketolase (EC 2.2.1.1), encoded by 411483.3.50_43.peg or 411483.3.51_44.peg. KEGG R01830; MetaNetX MNXR104869.
- ATP + Sedoheptulose 7-phosphate => ADP + H+ + Sedoheptulose 1,7-bisphosphate in the cytosol. ATPSedoheptulose 7-phosphate 1-phosphotransferase (EC 2.7.1.11), encoded by g.1372.peg.389 or g.1372.peg.1556 or g.1372.peg.891. MetaNetX MNXR4174.
- Sedoheptulose 1,7-bisphosphate <=> Dihydroxyacetone phosphate + D-Erythrose 4-phosphate in the cytosol. Sedoheptulose 1,7-bisphosphate D-glyceraldehyde-3-phosphate-lyase (EC 4.1.2.13), encoded by g.1372.peg.1681. MetaNetX MNXR2186.
- 2-Deoxy-D-ribose 1-phosphate <=> 2-deoxy-D-ribose 5-phosphate(2-) in the cytosol. 2-Deoxy-D-Ribose 1-Phosphate 1, 5-Phosphomutase Ec:5.4.2.7, encoded by g.1372.peg.2051. MetaNetX MNXR4396.
- 2-Dehydro-3-deoxy-D-gluconate 6-phosphate => Glyceraldehyde 3-phosphate + Pyruvate in the cytosol. 2-dehydro-3-deoxy-phosphogluconate aldolase (EC 4.1.2.14), no gene assigned.
- alpha-D-Ribose 1-phosphate <=> alpha-D-Ribose 5-phosphate in the cytosol. Phosphopentomutase (EC 5.4.2.-, 5.4.2.2, 5.4.2.7), encoded by g.1372.peg.2051. MetaNetX MNXR103115.
- ATP + alpha-D-Ribose 5-phosphate <=> AMP + H+ + 5-Phospho-alpha-D-ribose 1-diphosphate in the cytosol. Phosphoribosylpyrophosphate Synthetase (EC 2.7.6.1), encoded by g.1372.peg.1217. MetaNetX MNXR103215.
- alpha-D-Ribose 5-phosphate <=> D-ribulose 5-phosphate(2-) in the cytosol. Ribose-5-Phosphate Isomerase (EC 5.3.1.6), encoded by 411483.3.peg.711. MetaNetX MNXR104084.
- D-ribulose 5-phosphate(2-) <=> D-xylulose 5-phosphate(2-) in the cytosol. Ribulose 5-Phosphate 3-Epimerase (EC 5.1.3.1), encoded by g.1372.peg.1443 or g.1372.peg.1580. KEGG R01529; MetaNetX MNXR104083.
- ATP + D-ribose => ADP + H+ + alpha-D-Ribose 5-phosphate in the cytosol. Ribokinase (EC 2.7.1.15), encoded by g.1372.peg.785. MetaNetX MNXR103431.
- ATP + D-ribulose => ADP + H+ + D-ribulose 5-phosphate(2-) in the cytosol. D-Ribulokinase (EC 2.7.1.47), encoded by g.1372.peg.2714.

Subsystem: Pentose phosphate pathway